1,6-anhydro-N-acetylmuramate degradation in Halocynthiibacter styelae

Class: Amino-sugar metabolism. Proteins placed by automatic annotation (unreviewed entries).

Member: anhydro-N-acetylmuramic acid kinase (EC 2.7.1.170). Genes: anmK (H1D41_10765, A0A8J7IXT7)
  1,6-anhydro-N-acetyl-beta-muramate + ATP + H2O = N-acetyl-D-muramate 6-phosphate + ADP + H(+) [RHEA:24952]
